Glutamate metabolism in Alteribacillus persepolensis DSM 21632
Subsystem of EMBL GEMs Alteribacillus persepolensis DSM 21632, a genome-scale metabolic model of Alteribacillus persepolensis DSM 21632. It holds 5 reactions and 9 genes.
The model file names no subsystems; reactions are grouped by the subsystem or pathway that their identifiers have in BiGG, VMH, KEGG or MetaCyc, so a group may be only a fragment of its pathway.

1. Glutamine synthetase, EC 6.3.1.2
   ATP + L-Glutamate + Ammonium => ADP + L-Glutamine + H+ + Phosphate  (cytosol)
   Genes: WP_091270523.1 or WP_091276178.1

2. Glutaminase, EC 6.3.5.5
   L-Glutamine + H2O => L-Glutamate + Ammonium  (cytosol)
   Genes: WP_091270186.1

3. Glutamate dehydrogenase  NAD, EC 1.4.1.4
   L-Glutamate + H2O + NAD+ => 2-Oxoglutarate + H+ + NADH + Ammonium  (cytosol)
   Genes: WP_091270954.1 or WP_091272259.1 or WP_091273606.1

4. Glutamate dehydrogenase (NADP), EC 1.4.1.4
   L-Glutamate + H2O + NADP+ <=> 2-Oxoglutarate + H+ + NADPH + Ammonium  (cytosol)
   Genes: WP_091272259.1 or WP_091273904.1

5. Glutamate synthase (NADPH), EC 1.4.1.13
   2-Oxoglutarate + L-Glutamine + H+ + NADPH => 2 L-Glutamate + NADP+  (cytosol)
   Genes: WP_091270788.1 and WP_091270790.1